Glyoxylate cycle in Pseudomonas tructae

Class: Carbohydrate metabolism. Proteins placed by automatic annotation (unreviewed entries).

Sub-pathway: (S)-malate from isocitrate
Step 2 of 2: malate synthase (EC 2.3.3.9). Genes: glcB (EXN22_25450, A0A411MQ48)
  glyoxylate + acetyl-CoA + H2O = (S)-malate + CoA + H(+) [RHEA:18181]
